L-cysteine biosynthesis in Capsicum baccatum

Class: Amino-acid biosynthesis. Proteins placed by automatic annotation (unreviewed entries).

Other members. Genes: CQW23_23082 (A0A2G2VQZ5), CQW23_18028 (A0A2G2WFJ1), CQW23_06584 (A0A2G2X3R4), CQW23_04873 (A0A2G2XFY7)
